Nitrogen metabolism in Nocardia brasiliensis ATCC 700358 HUJEG 1
Subsystem of EMBL GEMs Nocardia brasiliensis ATCC 700358 HUJEG 1, a genome-scale metabolic model of Nocardia brasiliensis ATCC 700358 HUJEG 1. It holds 11 reactions and 13 genes.
The model file names no subsystems; reactions are grouped by the subsystem or pathway that their identifiers have in BiGG, VMH, KEGG or MetaCyc, so a group may be only a fragment of its pathway.

1. Agmatine deaminase (AGMDA), EC 3.5.3.12
   Agmatine + H2O → H+ + Ammonium + N-Carbamoylputrescine  (cytosol)
   Genes: WP_086006213.1

2. N-carbamoylputrescine amidohydrolase (CBPAH)
   2 H+ + 2 H2O + N-Carbamoylputrescine → Bicarbonate + Ammonium + Putrescine  (cytosol)
   Genes: WP_014986197.1

3. Allantoinase (ALLTN), EC 3.5.2.5
   Allantoin + H2O → Allantoate + H+  (cytosol)
   Genes: WP_014982443.1 or WP_014984064.1 or WP_014988631.1

4. GLYCL 2 (GLYCL_2), EC 2.1.2.10
   CO2 + 5,10-Methylenetetrahydrofolate + NADH + Ammonium → Glycine + NAD+ + 5,6,7,8-Tetrahydrofolate  (cytosol)
   Genes: WP_041562700.1

5. Carboxylic acid dissociation (H2CO3D)
   CO2 + H2O ⇌ Carbonic acid  (cytosol)
   Genes: WP_014981311.1 or WP_014986597.1

6. Nitric oxide dioxygenase (NODOx), EC 1.14.12.17
   NADH + 2 Nitric oxide + 2 O2 → H+ + NAD+ + 2 Nitrate  (cytosol)
   Genes: WP_014984503.1

7. Ferredoxin-nitrate reductase (NAR_syn), EC 1.7.7.2
   2 H+ + Nitrate + 2 Reduced ferredoxin → H2O + Nitrite + 2 Oxidized ferredoxin  (cytosol)
   Genes: WP_063632402.1

8. Nitrite reductase (NADH) (NTRIRx)
   4 H+ + 3 NADH + Nitrite → H2O + 3 NAD+ + Ammonium hydroxide  (cytosol)
   Genes: WP_014982720.1 and nirD and WP_014987764.1

9. Nitrite reductase (NADPH) (NTRIRy), EC 1.7.1.4
   4 H+ + 3 NADPH + Nitrite → H2O + 3 NADP+ + Ammonium hydroxide  (cytosol)
   Genes: WP_014982720.1 and nirD and WP_014987764.1

10. Nitric oxide dioxygenase (NODOy), EC 1.14.12.17
   NADPH + 2 Nitric oxide + 2 O2 → H+ + NADP+ + 2 Nitrate  (cytosol)
   Genes: WP_014984503.1

11. Ureidoglycolate hydrolase (UGLYCH), EC 3.5.3.19
   2 H+ + H2O + (-)-Ureidoglycolate → CO2 + Glyoxylate + 2 Ammonium  (cytosol)